Terpenoid backbone biosynthesis - Capnocytophaga stomatis
KEGG pathway csto00900
Organism: Capnocytophaga stomatis (Prokaryotes > Bacteria > Bacteroidota > Capnocytophaga)
Projected from a reference pathway through KEGG orthologs, so not all of it need apply to this organism.
Class: Metabolism > Metabolism of terpenoids and polyketides

C10-C20 isoprenoid biosynthesis, bacteria (module M00364, complete in this genome):
1) Dimethylallyl diphosphate + Isopentenyl diphosphate => Geranyl diphosphate. Dimethylallyl diphosphate + Isopentenyl diphosphate <=> Diphosphate + Geranyl diphosphate (R01658, EC 2.5.1.1). Catalysed by geranylgeranyl diphosphate synthase, type II: CGC58_00030.
2) Geranyl diphosphate + Isopentenyl diphosphate => trans,trans-Farnesyl diphosphate. Geranyl diphosphate + Isopentenyl diphosphate <=> Diphosphate + trans,trans-Farnesyl diphosphate (R02003, EC 2.5.1.10). Catalysed by geranylgeranyl diphosphate synthase, type II: CGC58_00030.
3) trans,trans-Farnesyl diphosphate + Isopentenyl diphosphate => Geranylgeranyl diphosphate. trans,trans-Farnesyl diphosphate + Isopentenyl diphosphate <=> Diphosphate + Geranylgeranyl diphosphate (R02061, EC 2.5.1.29). Catalysed by geranylgeranyl diphosphate synthase, type II: CGC58_00030.

Further reactions:
(S)-3-Hydroxy-3-methylglutaryl-CoA <=> (R)-Mevalonate. (R)-Mevalonate + CoA + 2 NAD+ <=> (S)-3-Hydroxy-3-methylglutaryl-CoA + 2 NADH + 2 H+ (R02081, EC 1.1.1.88). Catalysed by hydroxymethylglutaryl-CoA reductase: CGC58_07365.
(R)-Mevalonate => (R)-5-Phosphomevalonate. ATP + (R)-Mevalonate <=> ADP + (R)-5-Phosphomevalonate (R02245, EC 2.7.1.36). Catalysed by mevalonate kinase: CGC58_04735.
Isopentenyl diphosphate <=> Dimethylallyl diphosphate (R01123, EC 5.3.3.2). Catalysed by isopentenyl-diphosphate Delta-isomerase: CGC58_11960.
D-Glyceraldehyde 3-phosphate + Pyruvate <=> 1-Deoxy-D-xylulose 5-phosphate. Pyruvate + D-Glyceraldehyde 3-phosphate <=> 1-Deoxy-D-xylulose 5-phosphate + CO2 (R05636, EC 2.2.1.7). Catalysed by 1-deoxy-D-xylulose-5-phosphate synthase: CGC58_05985.
(R)-5-Diphosphomevalonate => Isopentenyl diphosphate. ATP + (R)-5-Diphosphomevalonate <=> ADP + Orthophosphate + Isopentenyl diphosphate + CO2 (R01121, EC 4.1.1.33). Catalysed by diphosphomevalonate decarboxylase: CGC58_04730.
trans,trans-Farnesyl diphosphate => di-trans,poly-cis-Undecaprenyl diphosphate. trans,trans-Farnesyl diphosphate + 8 Isopentenyl diphosphate <=> di-trans,poly-cis-Undecaprenyl diphosphate + 8 Diphosphate (R06447, EC 2.5.1.31). Catalysed by undecaprenyl diphosphate synthase: CGC58_01865.
trans,trans-Farnesyl diphosphate => all-trans-Octaprenyl diphosphate. trans,trans-Farnesyl diphosphate + 5 Isopentenyl diphosphate <=> all-trans-Octaprenyl diphosphate + 5 Diphosphate (R09248, EC 2.5.1.90). Catalysed by octaprenyl-diphosphate synthase: CGC58_05035.

Modules complete in this genome:
C10-C20 isoprenoid biosynthesis, bacteria (M00364)
